RNA processing > pre-RNA splicing > spliceosome assembly and disassembly > RNA helicase activities > RNA helicase (Prp2)
Marchantia polymorpha, MapMan bin assignment (MapMan store resource 538)

Identifier: 16.1.5.1.4
Parent bin: RNA processing > pre-RNA splicing > spliceosome assembly and disassembly > RNA helicase activities

Genes assigned to this bin (1):
- mapoly0054s0103
